Regulon: LOC104216754 targets (part 4 of 4)
Species: Nicotiana sylvestris
Database: PlantRegMap

Genes with the motif in their promoter, continued:
LOC104240657 LOC104240663 LOC104240668 LOC104240671 LOC104240672 LOC104240674 LOC104240677 LOC104240679 LOC104240682 LOC104240701 LOC104240709 LOC104240710 LOC104240712 LOC104240723 LOC104240733 LOC104240739 LOC104240749 LOC104240752 LOC104240757 LOC104240758 LOC104240760 LOC104240762 LOC104240763 LOC104240765 LOC104240767
LOC104240768 LOC104240782 LOC104240783 LOC104240785 LOC104240819 LOC104240821 LOC104240830 LOC104240834 LOC104240841 LOC104240842 LOC104240852 LOC104240853 LOC104240861 LOC104240865 LOC104240867 LOC104240869 LOC104240870 LOC104240881 LOC104240892 LOC104240896 LOC104240898 LOC104240900 LOC104240914 LOC104240923 LOC104240933
LOC104240934 LOC104240935 LOC104240940 LOC104240945 LOC104240947 LOC104240960 LOC104240961 LOC104240974 LOC104240983 LOC104240990 LOC104240992 LOC104240994 LOC104240995 LOC104241002 LOC104241004 LOC104241010 LOC104241022 LOC104241037 LOC104241039 LOC104241040 LOC104241042 LOC104241046 LOC104241055 LOC104241057 LOC104241058
LOC104241059 LOC104241063 LOC104241066 LOC104241069 LOC104241074 LOC104241075 LOC104241076 LOC104241077 LOC104241080 LOC104241081 LOC104241085 LOC104241089 LOC104241092 LOC104241096 LOC104241097 LOC104241116 LOC104241120 LOC104241125 LOC104241133 LOC104241136 LOC104241138 LOC104241149 LOC104241157 LOC104241166 LOC104241170
LOC104241173 LOC104241186 LOC104241187 LOC104241200 LOC104241205 LOC104241213 LOC104241226 LOC104241252 LOC104241255 LOC104241261 LOC104241269 LOC104241278 LOC104241287 LOC104241289 LOC104241296 LOC104241304 LOC104241307 LOC104241311 LOC104241312 LOC104241313 LOC104241315 LOC104241316 LOC104241328 LOC104241332 LOC104241336
LOC104241346 LOC104241348 LOC104241353 LOC104241357 LOC104241358 LOC104241359 LOC104241367 LOC104241372 LOC104241375 LOC104241414 LOC104241418 LOC104241424 LOC104241431 LOC104241437 LOC104241440 LOC104241455 LOC104241462 LOC104241475 LOC104241477 LOC104241496 LOC104241507 LOC104241517 LOC104241527 LOC104241556 LOC104241557
LOC104241564 LOC104241582 LOC104241585 LOC104241594 LOC104241600 LOC104241619 LOC104241620 LOC104241625 LOC104241627 LOC104241639 LOC104241642 LOC104241650 LOC104241680 LOC104241686 LOC104241693 LOC104241695 LOC104241720 LOC104241725 LOC104241733 LOC104241746 LOC104241752 LOC104241763 LOC104241769 LOC104241776 LOC104241785
LOC104241796 LOC104241802 LOC104241803 LOC104241804 LOC104241809 LOC104241815 LOC104241825 LOC104241838 LOC104241839 LOC104241840 LOC104241848 LOC104241863 LOC104241876 LOC104241888 LOC104241896 LOC104241905 LOC104241907 LOC104241909 LOC104241911 LOC104241914 LOC104241915 LOC104241929 LOC104241931 LOC104241941 LOC104241942
LOC104241951 LOC104241957 LOC104241959 LOC104241967 LOC104241968 LOC104241988 LOC104241991 LOC104242002 LOC104242008 LOC104242012 LOC104242018 LOC104242020 LOC104242023 LOC104242046 LOC104242049 LOC104242071 LOC104242072 LOC104242073 LOC104242077 LOC104242083 LOC104242092 LOC104242096 LOC104242097 LOC104242099 LOC104242103
LOC104242106 LOC104242107 LOC104242109 LOC104242115 LOC104242116 LOC104242120 LOC104242125 LOC104242132 LOC104242135 LOC104242138 LOC104242151 LOC104242153 LOC104242154 LOC104242165 LOC104242182 LOC104242188 LOC104242189 LOC104242190 LOC104242193 LOC104242197 LOC104242204 LOC104242214 LOC104242227 LOC104242234 LOC104242240
LOC104242251 LOC104242252 LOC104242254 LOC104242255 LOC104242266 LOC104242274 LOC104242287 LOC104242288 LOC104242292 LOC104242298 LOC104242303 LOC104242307 LOC104242310 LOC104242311 LOC104242322 LOC104242324 LOC104242328 LOC104242329 LOC104242333 LOC104242335 LOC104242337 LOC104242340 LOC104242347 LOC104242348 LOC104242352
LOC104242353 LOC104242355 LOC104242356 LOC104242359 LOC104242362 LOC104242366 LOC104242373 LOC104242376 LOC104242377 LOC104242379 LOC104242383 LOC104242394 LOC104242396 LOC104242399 LOC104242412 LOC104242416 LOC104242424 LOC104242443 LOC104242444 LOC104242452 LOC104242454 LOC104242456 LOC104242457 LOC104242464 LOC104242483
LOC104242488 LOC104242489 LOC104242495 LOC104242500 LOC104242505 LOC104242512 LOC104242522 LOC104242535 LOC104242537 LOC104242564 LOC104242567 LOC104242569 LOC104242575 LOC104242577 LOC104242578 LOC104242580 LOC104242584 LOC104242589 LOC104242591 LOC104242607 LOC104242611 LOC104242613 LOC104242620 LOC104242625 LOC104242638
LOC104242644 LOC104242660 LOC104242675 LOC104242679 LOC104242699 LOC104242707 LOC104242710 LOC104242722 LOC104242725 LOC104242728 LOC104242733 LOC104242734 LOC104242736 LOC104242746 LOC104242751 LOC104242754 LOC104242772 LOC104242775 LOC104242789 LOC104242801 LOC104242810 LOC104242816 LOC104242822 LOC104242834 LOC104242836
LOC104242841 LOC104242844 LOC104242846 LOC104242848 LOC104242854 LOC104242856 LOC104242862 LOC104242875 LOC104242876 LOC104242878 LOC104242879 LOC104242881 LOC104242886 LOC104242890 LOC104242898 LOC104242905 LOC104242921 LOC104242922 LOC104242932 LOC104242933 LOC104242934 LOC104242936 LOC104242943 LOC104242954 LOC104242956
LOC104242960 LOC104242964 LOC104242976 LOC104242978 LOC104242981 LOC104242995 LOC104242996 LOC104243004 LOC104243010 LOC104243012 LOC104243013 LOC104243018 LOC104243020 LOC104243026 LOC104243027 LOC104243035 LOC104243052 LOC104243076 LOC104243086 LOC104243094 LOC104243097 LOC104243100 LOC104243116 LOC104243130 LOC104243135
LOC104243137 LOC104243140 LOC104243154 LOC104243157 LOC104243159 LOC104243169 LOC104243170 LOC104243172 LOC104243176 LOC104243180 LOC104243192 LOC104243213 LOC104243215 LOC104243220 LOC104243225 LOC104243227 LOC104243228 LOC104243230 LOC104243231 LOC104243241 LOC104243243 LOC104243249 LOC104243256 LOC104243262 LOC104243263
LOC104243270 LOC104243272 LOC104243280 LOC104243298 LOC104243301 LOC104243303 LOC104243304 LOC104243309 LOC104243318 LOC104243330 LOC104243340 LOC104243341 LOC104243342 LOC104243345 LOC104243352 LOC104243355 LOC104243361 LOC104243367 LOC104243369 LOC104243375 LOC104243388 LOC104243393 LOC104243402 LOC104243414 LOC104243421
LOC104243422 LOC104243427 LOC104243430 LOC104243434 LOC104243439 LOC104243440 LOC104243445 LOC104243449 LOC104243466 LOC104243467 LOC104243482 LOC104243486 LOC104243496 LOC104243497 LOC104243499 LOC104243500 LOC104243501 LOC104243503 LOC104243504 LOC104243512 LOC104243513 LOC104243514 LOC104243518 LOC104243521 LOC104243527
LOC104243529 LOC104243535 LOC104243536 LOC104243541 LOC104243559 LOC104243579 LOC104243582 LOC104243585 LOC104243586 LOC104243592 LOC104243601 LOC104243610 LOC104243611 LOC104243612 LOC104243621 LOC104243624 LOC104243625 LOC104243631 LOC104243633 LOC104243638 LOC104243645 LOC104243651 LOC104243652 LOC104243657 LOC104243667
LOC104243671 LOC104243674 LOC104243677 LOC104243683 LOC104243693 LOC104243696 LOC104243699 LOC104243700 LOC104243703 LOC104243714 LOC104243716 LOC104243721 LOC104243724 LOC104243728 LOC104243729 LOC104243733 LOC104243742 LOC104243753 LOC104243764 LOC104243766 LOC104243772 LOC104243773 LOC104243777 LOC104243788 LOC104243790
LOC104243795 LOC104243796 LOC104243799 LOC104243802 LOC104243809 LOC104243811 LOC104243819 LOC104243825 LOC104243829 LOC104243838 LOC104243839 LOC104243852 LOC104243859 LOC104243863 LOC104243870 LOC104243884 LOC104243885 LOC104243892 LOC104243893 LOC104243907 LOC104243909 LOC104243914 LOC104243915 LOC104243918 LOC104243919
LOC104243920 LOC104243925 LOC104243930 LOC104243931 LOC104243932 LOC104243945 LOC104243958 LOC104243959 LOC104243975 LOC104243983 LOC104243985 LOC104243996 LOC104243997 LOC104244005 LOC104244011 LOC104244015 LOC104244016 LOC104244023 LOC104244026 LOC104244035 LOC104244043 LOC104244049 LOC104244075 LOC104244080 LOC104244082
LOC104244097 LOC104244098 LOC104244109 LOC104244117 LOC104244118 LOC104244170 LOC104244175 LOC104244178 LOC104244188 LOC104244196 LOC104244197 LOC104244198 LOC104244203 LOC104244207 LOC104244212 LOC104244213 LOC104244219 LOC104244220 LOC104244233 LOC104244243 LOC104244267 LOC104244270 LOC104244274 LOC104244287 LOC104244289
LOC104244291 LOC104244301 LOC104244303 LOC104244307 LOC104244314 LOC104244315 LOC104244341 LOC104244344 LOC104244348 LOC104244356 LOC104244365 LOC104244371 LOC104244373 LOC104244376 LOC104244377 LOC104244379 LOC104244381 LOC104244383 LOC104244391 LOC104244395 LOC104244397 LOC104244402 LOC104244405 LOC104244412 LOC104244413
LOC104244415 LOC104244417 LOC104244440 LOC104244443 LOC104244448 LOC104244449 LOC104244452 LOC104244458 LOC104244459 LOC104244462 LOC104244465 LOC104244473 LOC104244476 LOC104244479 LOC104244483 LOC104244494 LOC104244498 LOC104244505 LOC104244519 LOC104244521 LOC104244528 LOC104244530 LOC104244540 LOC104244546 LOC104244556
LOC104244562 LOC104244565 LOC104244568 LOC104244571 LOC104244573 LOC104244579 LOC104244582 LOC104244584 LOC104244586 LOC104244588 LOC104244590 LOC104244592 LOC104244597 LOC104244599 LOC104244613 LOC104244614 LOC104244621 LOC104244625 LOC104244626 LOC104244634 LOC104244636 LOC104244648 LOC104244657 LOC104244658 LOC104244676
LOC104244678 LOC104244681 LOC104244694 LOC104244703 LOC104244704 LOC104244706 LOC104244708 LOC104244716 LOC104244717 LOC104244726 LOC104244737 LOC104244742 LOC104244747 LOC104244748 LOC104244750 LOC104244769 LOC104244771 LOC104244776 LOC104244781 LOC104244787 LOC104244813 LOC104244816 LOC104244830 LOC104244835 LOC104244837
LOC104244838 LOC104244839 LOC104244844 LOC104244853 LOC104244865 LOC104244885 LOC104244890 LOC104244898 LOC104244901 LOC104244904 LOC104244905 LOC104244913 LOC104244915 LOC104244924 LOC104244930 LOC104244931 LOC104244956 LOC104244966 LOC104244972 LOC104244977 LOC104244986 LOC104244994 LOC104244997 LOC104245008 LOC104245013
LOC104245015 LOC104245016 LOC104245023 LOC104245025 LOC104245026 LOC104245044 LOC104245050 LOC104245057 LOC104245067 LOC104245072 LOC104245075 LOC104245084 LOC104245091 LOC104245107 LOC104245116 LOC104245117 LOC104245121 LOC104245122 LOC104245135 LOC104245145 LOC104245151 LOC104245155 LOC104245165 LOC104245168 LOC104245179
LOC104245182 LOC104245183 LOC104245197 LOC104245217 LOC104245227 LOC104245235 LOC104245252 LOC104245259 LOC104245261 LOC104245278 LOC104245286 LOC104245288 LOC104245291 LOC104245293 LOC104245295 LOC104245298 LOC104245299 LOC104245330 LOC104245331 LOC104245339 LOC104245342 LOC104245344 LOC104245347 LOC104245357 LOC104245360
LOC104245361 LOC104245381 LOC104245383 LOC104245386 LOC104245400 LOC104245404 LOC104245415 LOC104245420 LOC104245424 LOC104245427 LOC104245428 LOC104245429 LOC104245430 LOC104245441 LOC104245446 LOC104245447 LOC104245460 LOC104245466 LOC104245467 LOC104245468 LOC104245480 LOC104245495 LOC104245507 LOC104245508 LOC104245511
LOC104245534 LOC104245564 LOC104245573 LOC104245579 LOC104245584 LOC104245585 LOC104245589 LOC104245605 LOC104245610 LOC104245620 LOC104245623 LOC104245637 LOC104245639 LOC104245640 LOC104245648 LOC104245663 LOC104245685 LOC104245688 LOC104245698 LOC104245706 LOC104245716 LOC104245720 LOC104245725 LOC104245733 LOC104245746
LOC104245748 LOC104245749 LOC104245751 LOC104245756 LOC104245759 LOC104245760 LOC104245763 LOC104245769 LOC104245770 LOC104245783 LOC104245789 LOC104245800 LOC104245801 LOC104245814 LOC104245827 LOC104245828 LOC104245831 LOC104245839 LOC104245840 LOC104245842 LOC104245844 LOC104245852 LOC104245858 LOC104245859 LOC104245862
LOC104245870 LOC104245871 LOC104245872 LOC104245873 LOC104245884 LOC104245891 LOC104245898 LOC104245912 LOC104245915 LOC104245927 LOC104245931 LOC104245932 LOC104245936 LOC104245937 LOC104245949 LOC104245958 LOC104245961 LOC104245968 LOC104245972 LOC104245978 LOC104245979 LOC104245997 LOC104245998 LOC104245999 LOC104246000
LOC104246002 LOC104246036 LOC104246042 LOC104246045 LOC104246049 LOC104246053 LOC104246055 LOC104246058 LOC104246061 LOC104246067 LOC104246070 LOC104246079 LOC104246084 LOC104246088 LOC104246093 LOC104246095 LOC104246108 LOC104246122 LOC104246125 LOC104246127 LOC104246130 LOC104246152 LOC104246153 LOC104246158 LOC104246169
LOC104246170 LOC104246172 LOC104246180 LOC104246184 LOC104246195 LOC104246208 LOC104246216 LOC104246220 LOC104246223 LOC104246237 LOC104246240 LOC104246242 LOC104246275 LOC104246277 LOC104246289 LOC104246291 LOC104246298 LOC104246320 LOC104246324 LOC104246333 LOC104246335 LOC104246337 LOC104246339 LOC104246345 LOC104246350
LOC104246358 LOC104246367 LOC104246372 LOC104246375 LOC104246387 LOC104246395 LOC104246406 LOC104246428 LOC104246433 LOC104246434 LOC104246444 LOC104246446 LOC104246454 LOC104246455 LOC104246469 LOC104246470 LOC104246478 LOC104246479 LOC104246486 LOC104246487 LOC104246493 LOC104246495 LOC104246498 LOC104246504 LOC104246505
LOC104246518 LOC104246519 LOC104246523 LOC104246526 LOC104246528 LOC104246535 LOC104246544 LOC104246545 LOC104246549 LOC104246551 LOC104246556 LOC104246558 LOC104246573 LOC104246582 LOC104246584 LOC104246589 LOC104246596 LOC104246599 LOC104246604 LOC104246607 LOC104246613 LOC104246618 LOC104246622 LOC104246625 LOC104246626
LOC104246628 LOC104246632 LOC104246636 LOC104246643 LOC104246650 LOC104246657 LOC104246660 LOC104246663 LOC104246668 LOC104246669 LOC104246672 LOC104246685 LOC104246695 LOC104246698 LOC104246713 LOC104246715 LOC104246717 LOC104246719 LOC104246724 LOC104246730 LOC104246733 LOC104246748 LOC104246755 LOC104246768 LOC104246771
LOC104246778 LOC104246781 LOC104246790 LOC104246796 LOC104246803 LOC104246814 LOC104246823 LOC104246824 LOC104246829 LOC104246833 LOC104246834 LOC104246840 LOC104246847 LOC104246859 LOC104246860 LOC104246863 LOC104246873 LOC104246880 LOC104246882 LOC104246886 LOC104246888 LOC104246890 LOC104246895 LOC104246896 LOC104246900
LOC104246905 LOC104246909 LOC104246911 LOC104246917 LOC104246920 LOC104246937 LOC104246940 LOC104246942 LOC104246943 LOC104246944 LOC104246947 LOC104246950 LOC104246955 LOC104246962 LOC104246965 LOC104246969 LOC104246971 LOC104246979 LOC104246985 LOC104246990 LOC104246994 LOC104247001 LOC104247004 LOC104247006 LOC104247009
LOC104247010 LOC104247020 LOC104247023 LOC104247025 LOC104247026 LOC104247029 LOC104247039 LOC104247043 LOC104247044 LOC104247046 LOC104247047 LOC104247051 LOC104247069 LOC104247071 LOC104247074 LOC104247081 LOC104247085 LOC104247086 LOC104247088 LOC104247093 LOC104247098 LOC104247099 LOC104247101 LOC104247102 LOC104247116
LOC104247118 LOC104247122 LOC104247130 LOC104247133 LOC104247135 LOC104247137 LOC104247140 LOC104247142 LOC104247144 LOC104247148 LOC104247151 LOC104247152 LOC104247154 LOC104247161 LOC104247162 LOC104247180 LOC104247183 LOC104247194 LOC104247195 LOC104247201 LOC104247205 LOC104247210 LOC104247217 LOC104247220 LOC104247222
LOC104247224 LOC104247245 LOC104247256 LOC104247265 LOC104247285 LOC104247286 LOC104247297 LOC104247299 LOC104247308 LOC104247312 LOC104247314 LOC104247315 LOC104247330 LOC104247342 LOC104247361 LOC104247364 LOC104247367 LOC104247381 LOC104247383 LOC104247393 LOC104247395 LOC104247398 LOC104247403 LOC104247412 LOC104247413
LOC104247420 LOC104247425 LOC104247426 LOC104247435 LOC104247436 LOC104247440 LOC104247441 LOC104247442 LOC104247443 LOC104247447 LOC104247451 LOC104247453 LOC104247461 LOC104247468 LOC104247470 LOC104247472 LOC104247475 LOC104247482 LOC104247487 LOC104247503 LOC104247505 LOC104247514 LOC104247528 LOC104247534 LOC104247566
LOC104247567 LOC104247568 LOC104247571 LOC104247574 LOC104247575 LOC104247585 LOC104247586 LOC104247588 LOC104247590 LOC104247601 LOC104247607 LOC104247612 LOC104247625 LOC104247633 LOC104247652 LOC104247654 LOC104247655 LOC104247658 LOC104247669 LOC104247670 LOC104247671 LOC104247678 LOC104247680 LOC104247689 LOC104247691
LOC104247695 LOC104247698 LOC104247699 LOC104247709 LOC104247719 LOC104247734 LOC104247735 LOC104247737 LOC104247739 LOC104247741 LOC104247745 LOC104247750 LOC104247752 LOC104247761 LOC104247773 LOC104247780 LOC104247784 LOC104247788 LOC104247796 LOC104247797 LOC104247803 LOC104247806 LOC104247818 LOC104247820 LOC104247834
LOC104247836 LOC104247853 LOC104247857 LOC104247862 LOC104247863 LOC104247864 LOC104247868 LOC104247872 LOC104247874 LOC104247875 LOC104247880 LOC104247888 LOC104247889 LOC104247896 LOC104247904 LOC104247905 LOC104247919 LOC104247923 LOC104247925 LOC104247927 LOC104247954 LOC104247975 LOC104247977 LOC104247978 LOC104247983
LOC104247988 LOC104247992 LOC104247993 LOC104247995 LOC104247996 LOC104248005 LOC104248008 LOC104248014 LOC104248016 LOC104248017 LOC104248018 LOC104248032 LOC104248042 LOC104248052 LOC104248054 LOC104248064 LOC104248068 LOC104248078 LOC104248083 LOC104248091 LOC104248098 LOC104248101 LOC104248105 LOC104248115 LOC104248117
LOC104248118 LOC104248119 LOC104248126 LOC104248129 LOC104248132 LOC104248134 LOC104248142 LOC104248146 LOC104248153 LOC104248168 LOC104248172 LOC104248180 LOC104248181 LOC104248183 LOC104248187 LOC104248196 LOC104248204 LOC104248205 LOC104248207 LOC104248210 LOC104248214 LOC104248219 LOC104248220 LOC104248227 LOC104248254
LOC104248263 LOC104248266 LOC104248276 LOC104248277 LOC104248281 LOC104248283 LOC104248294 LOC104248296 LOC104248303 LOC104248309 LOC104248319 LOC104248320 LOC104248322 LOC104248324 LOC104248331 LOC104248332 LOC104248333 LOC104248336 LOC104248343 LOC104248350 LOC104248361 LOC104248368 LOC104248372 LOC104248376 LOC104248377
LOC104248378 LOC104248382 LOC104248385 LOC104248388 LOC104248392 LOC104248393 LOC104248406 LOC104248410 LOC104248411 LOC104248413 LOC104248423 LOC104248426 LOC104248429 LOC104248441 LOC104248456 LOC104248460 LOC104248461 LOC104248477 LOC104248489 LOC104248495 LOC104248498 LOC104248503 LOC104248510 LOC104248519 LOC104248522
LOC104248544 LOC104248547 LOC104248556 LOC104248561 LOC104248564 LOC104248571 LOC104248574 LOC104248577 LOC104248583 LOC104248587 LOC104248588 LOC104248595 LOC104248606 LOC104248609 LOC104248612 LOC104248624 LOC104248635 LOC104248646 LOC104248650 LOC104248652 LOC104248656 LOC104248671 LOC104248672 LOC104248673 LOC104248674
LOC104248679 LOC104248680 LOC104248695 LOC104248711 LOC104248722 LOC104248727 LOC104248729 LOC104248741 LOC104248745 LOC104248752 LOC104248763 LOC104248768 LOC104248771 LOC104248778 LOC104248788 LOC104248793 LOC104248794 LOC104248797 LOC104248818 LOC104248825 LOC104248830 LOC104248831 LOC104248837 LOC104248849 LOC104248857
LOC104248865 LOC104248868 LOC104248874 LOC104248876 LOC104248888 LOC104248902 LOC104248904 LOC104248910 LOC104248915 LOC104248916 LOC104248922 LOC104248925 LOC104248926 LOC104248937 LOC104248943 LOC104248946 LOC104248947 LOC104248954 LOC104248959 LOC104248960 LOC104248961 LOC104248964 LOC104248972 LOC104248980 LOC104248987
LOC104248990 LOC104248993 LOC104249000 LOC104249006 LOC104249007 LOC104249022 LOC104249024 LOC104249028 LOC104249032 LOC104249033 LOC104249036 LOC104249038 LOC104249040 LOC104249043 LOC104249048 LOC104249061 LOC104249062 LOC104249070 LOC104249077 LOC104249080 LOC104249086 LOC104249088 LOC104249090 LOC104249099 LOC104249106
LOC104249121 LOC104249123 LOC104249127 LOC104249132 LOC104249135 LOC104249136 LOC104249142 LOC104249148 LOC104249152 LOC104249155 LOC104249165 LOC104249166 LOC104249167 LOC104249173 LOC104249179 LOC104249180 LOC104249181 LOC104249192 LOC104249204 LOC104249206 LOC104249210 LOC104249212 LOC104249213 LOC104249215 LOC104249216
LOC104249220 LOC104249224 LOC104249228 LOC104249230 LOC104249237 LOC104249239 LOC104249244 LOC104249257 LOC104249272 LOC104249274 LOC104249282 LOC104249284 LOC104249285 LOC104249286 LOC104249287 LOC104249291 LOC104249300 LOC104249324 LOC104249327 LOC104249329 LOC104249335 LOC104249340 LOC104249344 LOC104249354 LOC104249356
LOC104249364 LOC104249366 LOC104249376 LOC104249377 LOC104249379 LOC104249382 LOC104249385 LOC104249386 LOC104249387 LOC104249392 LOC104249402 LOC104249412 LOC104249413 LOC104249415 LOC104249428 LOC104249432 LOC104249436 LOC104249440 LOC104249444 LOC104249450 LOC104249468 LOC104249473 LOC104249482 LOC104249499 LOC104249503
LOC104249540 LOC104249548 LOC104249553 LOC104249558 LOC104249570 LOC104249574 LOC104249575 LOC104249576 LOC104249577 LOC104249591 LOC104249592 LOC104249597 LOC104249599 LOC104249614 LOC104249615 LOC104249642 LOC104249644 LOC104249651 LOC104249656 LOC104249660 LOC104249672 LOC104249675 LOC104249677 LOC104249679 LOC104249681
LOC104249684 LOC104249686 LOC104249694 LOC104249709 LOC104249718 LOC104249724 LOC104249726 LOC104249731 LOC104249739 LOC104249743 LOC104249744 LOC104249754 LOC104249763 LOC104249764 LOC104249771 LOC104249799 LOC104249803 LOC104249814 LOC104249815 LOC104249816 LOC104249817 LOC104249822 LOC104249825 LOC104249827 LOC104249832
LOC104249835 LOC104249843 LOC104249869 LOC104249883 LOC104249884 LOC104249886 LOC104249901 LOC104249914 LOC104249916 LOC104249926 LOC104249931 LOC104249937 LOC104249939 LOC104249944 LOC104249949 LOC104249955 LOC104249958 LOC104249967 LOC104249968 LOC104249969 LOC104249981 LOC104249990 LOC104249993 LOC104249994 LOC104250006
LOC104250025 LOC104250041 LOC104250046 LOC104250047 LOC104250053 LOC104250057 LOC104250076 LOC104250078 LOC104250094 LOC104250095 LOC104250103 LOC104250104 LOC104250110 LOC104250121 LOC104250129 LOC104250144 LOC104250148 LOC104250165 LOC104250172 LOC104250176 LOC104250189 LOC104250191 LOC104250199 LOC104250201 matK
ndhB NisyCp018 NisyCp051 petL petN psbD psbH psbT rbcL rpl20 rpl22 rpl33 rps19 TRNAA-AGC TRNAA-UGC TRNAC-GCA TRNAD-GUC TRNAE-CUC TRNAE-UUC TRNAF-GAA TRNAG-CCC TRNAG-GCC TRNAG-UCC TRNAH-GUG TRNAI-AAU
TRNAK-UUU TRNAL-AAG TRNAL-CAG TRNAL-UAA TRNAL-UAG TRNAM-CAU TRNAN-GUU TRNAP-AGG TRNAP-CGG TRNAP-UGG TRNAQ-CUG TRNAQ-UUG TRNAR-ACG TRNAR-CCG TRNAR-CCU TRNAR-UCU TRNAS-AGA TRNAS-CGA TRNAS-GCU TRNAS-UGA TRNAT-AGU TRNAT-UGU TRNAV-AAC TRNAV-CAC TRNAV-UAC
TRNAW-CCA TRNAY-GUA trnE trnG trnL trnS trnT
